Inorganic Ion Transport and Metabolism in Maritimibacter alkaliphilus HTCC2654
Subsystem of EMBL GEMs Maritimibacter alkaliphilus HTCC2654, a genome-scale metabolic model of Maritimibacter alkaliphilus HTCC2654. It holds 38 reactions and 30 genes.
The model file names no subsystems; reactions are grouped by the subsystem or pathway that their identifiers have in BiGG, VMH, KEGG or MetaCyc, so a group may be only a fragment of its pathway.

- Calcium [cytosol] + Sodium [periplasm] <-> Sodium [cytosol] + Calcium [periplasm]. Calcium / sodium antiporter (1:1), encoded by WP_008332310.1.
- H+ [cytosol] + 2 Chloride [periplasm] -> 2 Chloride [cytosol] + H+ [periplasm]. Chloride transport out via proton antiport (2:1) (periplasm), no gene assigned.
- 4 Cu+ + 4 H+ + O2 -> 4 Cu2+ + 2 H2O in the periplasm. Cuprous Oxidase (Cu+1) (EC 1.16.3), encoded by WP_008332194.1.
- Cu2+ [periplasm] -> Cu2+ [cytosol]. Copper transport in via permease (no H+), encoded by WP_007803463.1.
- ATP [cytosol] + Cu2+ [cytosol] + H2O [cytosol] -> ADP [cytosol] + H+ [cytosol] + Phosphate [cytosol] + Cu2+ [periplasm]. Copper (Cu+2) ABC transporter (periplasm) (EC 3.6.3.4), encoded by WP_008327317.1.
- ATP [cytosol] + H2O [cytosol] + Fe-enterobactin [periplasm] -> ADP [cytosol] + Fe-enterobactin [cytosol] + H+ [cytosol] + Phosphate [cytosol]. Fe-enterobactin transport via ABC system (periplasm) (EC 3.6.3.34), no gene assigned.
- FADH2 + 2 Fe-enterobactin -> 2 Enterochelin + FAD + 2 Fe2+ + 2 H+ in the cytosol. Fe-enterobactin reduction (Fe(III)-unloading), no gene assigned.
- Fe2+ [cytosol] + H+ [periplasm] -> H+ [cytosol] + Fe2+ [periplasm]. Iron (Fe+2) transport out via proton antiport (periplasm), encoded by WP_008330643.1.
- ATP [cytosol] + H2O [cytosol] + Fe2+ [periplasm] -> ADP [cytosol] + Fe2+ [cytosol] + H+ [cytosol] + Phosphate [cytosol]. Iron (II) transport via ABC system (periplasm), encoded by WP_008328668.1.
- Fe2+ [periplasm] -> Fe2+ [cytosol]. Iron (+2) transport in via permease (no H+), encoded by WP_007803463.1.
- 4 Fe2+ + 4 H+ + O2 -> 4 Fe3+ + 2 H2O in the periplasm. Ferroxidase (EC 1.16.3.1), encoded by WP_008332194.1.
- ATP [cytosol] + H2O [cytosol] + Fe3+ [periplasm] -> ADP [cytosol] + Fe3+ [cytosol] + H+ [cytosol] + Phosphate [cytosol]. Iron (III) transport via ABC system (periplasm to cytoplasm) (EC 3.6.3.30), encoded by WP_008327993.1 and WP_008328972.1 and WP_008330265.1.
- Enterochelin [periplasm] + H+ [periplasm] -> H+ [cytosol] + Enterochelin [extracellular space]. Enterochelin transport (secretion periplasm), encoded by WP_008334719.1.
- ATP [cytosol] + H2O [cytosol] + Magnesium [periplasm] -> ADP [cytosol] + H+ [cytosol] + Magnesium [cytosol] + Phosphate [cytosol]. Magnesium (Mg+2) ABC transporter (ubtake, periplasm) (EC 3.6.3.2), encoded by WP_008331804.1.
- ATP [cytosol] + H2O [cytosol] + Molybdate [periplasm] -> ADP [cytosol] + H+ [cytosol] + Molybdate [cytosol] + Phosphate [cytosol]. Molybdate transport via ABC system (periplasm) (EC 3.6.3.29), encoded by WP_008332717.1 and WP_008332722.1 and WP_008332723.1.
- Sodium [cytosol] + 2 H+ [periplasm] -> 2 H+ [cytosol] + Sodium [periplasm]. Sodium proton antiporter (H:NA is 2) (periplasm), encoded by WP_008334612.1.
- Sodium [cytosol] + H+ [periplasm] -> H+ [cytosol] + Sodium [periplasm]. Sodium transport out via proton antiport (cytoplasm to periplasm), encoded by WP_008328599.1 or WP_008330605.1.
- Ammonium [periplasm] <-> Ammonium [cytosol]. Ammonia reversible transport (periplasm), encoded by WP_008328644.1 (can also be spontaneous).
- Nickel [cytosol] + H+ [periplasm] -> H+ [cytosol] + Nickel [periplasm]. Nickle (Ni+2) transport out via proton antiport (periplasm), encoded by WP_008330643.1.
- Nitric oxide [periplasm] <-> Nitric oxide [cytosol]. NO transport (diffusion), spontaneous (no gene).
- O2 [periplasm] <-> O2 [cytosol]. O2 transport via diffusion (periplasm), spontaneous (no gene).
- ATP [cytosol] + H2O [cytosol] + Salmochelin-S4-Fe-III [periplasm] -> ADP [cytosol] + H+ [cytosol] + Phosphate [cytosol] + Salmochelin-S4-Fe-III [cytosol]. Salmochelin S4 Fe III transport via ABC system periplasm, no gene assigned.
- FADH2 + 2 Salmochelin-S4-Fe-III -> FAD + 2 Fe2+ + 2 H+ + 2 Salmochelin-S4 in the cytosol. Salmochelin S4 Fe III reduction Fe III unloading, no gene assigned.
- H+ [periplasm] + Salmochelin-S4 [periplasm] -> H+ [cytosol] + Salmochelin-S4 [extracellular space]. Salmochelin S4 transport secretion periplasm, no gene assigned.
- H+ [periplasm] + Sulfate [periplasm] -> H+ [cytosol] + Sulfate [cytosol]. Sulfate transport in via proton symport (periplasm to cytoplasm), encoded by WP_008332139.1.
- ATP [cytosol] + H2O [cytosol] + Sulfate [periplasm] -> ADP [cytosol] + H+ [cytosol] + Phosphate [cytosol] + Sulfate [cytosol]. Sulfate transport via ABC system (periplasm) (EC 3.6.3.25), encoded by WP_008332717.1 and WP_008332722.1 and WP_008332723.1.
- Cadmium [cytosol] + H+ [periplasm] -> H+ [cytosol] + Cadmium [periplasm]. Cadmium (Cd+2) transport out via proton antiport (periplasm), encoded by WP_008330643.1.
- Cadmium [periplasm] -> Cadmium [cytosol]. Cadmium (+2) transport in via permease (no H+), encoded by WP_007803463.1.
- Co2+ [cytosol] + H+ [periplasm] -> H+ [cytosol] + Co2+ [periplasm]. Cobalt (Co+2) transport out via proton antiport (periplasm), encoded by WP_008330643.1.
- Co2+ [periplasm] -> Co2+ [cytosol]. Cobalt transport in via permease (no H+), encoded by WP_007803463.1.
- H+ [periplasm] + Potassium [periplasm] -> H+ [cytosol] + Potassium [cytosol]. Potassium transport in via proton symport (periplasm), encoded by WP_008328664.1 or (WP_008328664.1 and WP_008328666.1).
- Potassium [cytosol] + H+ [periplasm] -> H+ [cytosol] + Potassium [periplasm]. Potassium transport out via proton antiport (periplasm), encoded by WP_008329405.1 or WP_008330605.1 or WP_008332132.1.
- Mn2+ [cytosol] + H+ [periplasm] -> H+ [cytosol] + Mn2+ [periplasm]. Manganese (Mn+2) transport out via proton antiport (periplasm), encoded by WP_008330643.1.
- Mn2+ [periplasm] -> Mn2+ [cytosol]. Manganese transport in via permease (no H+), encoded by WP_007803463.1.
- ATP [cytosol] + H2O [cytosol] + Mn2+ [periplasm] -> ADP [cytosol] + H+ [cytosol] + Mn2+ [cytosol] + Phosphate [cytosol]. Manganese Mn2 transport via ABC system periplasm (EC 3.6.3.35), encoded by WP_008334708.1 and WP_008334710.1 and WP_040885253.1 and WP_050771997.1.
- Zinc [cytosol] + H+ [periplasm] -> H+ [cytosol] + Zinc [periplasm]. Zinc (Zn+2) transport out via proton antiport (periplasm), encoded by WP_008330643.1.
- Zinc [periplasm] -> Zinc [cytosol]. Zinc transport in via permease (no H+), encoded by WP_007803463.1.
- ATP [cytosol] + H2O [cytosol] + Zinc [periplasm] -> ADP [cytosol] + H+ [cytosol] + Phosphate [cytosol] + Zinc [cytosol]. Zinc (Zn+2) transport via ABC system (periplasm) (EC 3.6.3.5), encoded by WP_008335158.1 and WP_008335161.1 and WP_040885336.1.